Coenzyme A biosynthesis in Rahnella sikkimica

Class: Cofactor biosynthesis. Proteins placed by automatic annotation (unreviewed entries).

Sub-pathway: CoA from (R)-pantothenate
Step 1 of 5: pantothenate kinase (EC 2.7.1.33). Genes: coaA (BV494_18290, A0A2L1UV91)
  (R)-pantothenate + ATP = (R)-4'-phosphopantothenate + ADP + H(+) [RHEA:16373]
Step 3 of 5: phosphopantothenoylcysteine decarboxylase (EC 4.1.1.36); phosphopantothenate--cysteine ligase (CTP) (EC 6.3.2.5). Genes: coaBC (BV494_17210, A0A2L1UUG3)
  N-[(R)-4-phosphopantothenoyl]-L-cysteine + H(+) = (R)-4'-phosphopantetheine + CO2 [RHEA:16793]
  (R)-4'-phosphopantothenate + L-cysteine + CTP = N-[(R)-4-phosphopantothenoyl]-L-cysteine + CMP + diphosphate + H(+) [RHEA:19397]
Step 4 of 5: pantetheine-phosphate adenylyltransferase (EC 2.7.7.3). Genes: coaD (BV494_17235, A0A2L1UUD7)
  (R)-4'-phosphopantetheine + ATP + H(+) = 3'-dephospho-CoA + diphosphate [RHEA:19801]
Step 5 of 5: dephospho-CoA kinase (EC 2.7.1.24). Genes: coaE (BV494_13375, A0A2L1USR8)
  3'-dephospho-CoA + ATP = ADP + CoA + H(+) [RHEA:18245]
